Chromatin organisation > DNA methylation > RNA-directed DNA methylation (RdDM) pathway > RDR2-polymerase accessory protein (CLSY1/2)
Brassica rapa, MapMan bin assignment (PLAZA 5.0)

Identifier: 12.5.1.10
Parent bin: Chromatin organisation > DNA methylation > RNA-directed DNA methylation (RdDM) pathway

Genes assigned to this bin (2):
- BraA08t33283Z
- BraA10t44031Z
